One subsystem of Gemmobacter-aquarius (paromita98/RECONSTRUCTION-OF-GENOME-SCALE-METABOLIC-MODEL), a genome-scale metabolic model of Paragemmobacter aquarius: 4 reactions and 3 genes.

reaction | equation | compartment | EC | gene rule | PMID
L-arogenate:NAD+ oxidoreductase | NAD + Pretyrosine → CO2 + NADH + L-Tyrosine | cytosol | 1.3.1.43 | - | -
Chorismate pyruvatemutase | Chorismate → Prephenate | cytosol | 5.4.99.5 | NZ_CP028918_1_1897238_1895940 | -
L-arogenate:2-oxoglutarate aminotransferase | Oxaloacetate + Pretyrosine ⇌ L-Aspartate + Prephenate | cytosol | 2.6.1.78 | NZ_CP028918_1_2445599_2446780 or NZ_CP028918_1_351560_352732 | -
L-arogenate:2-oxoglutarate aminotransferase | 2-Oxoglutarate + Pretyrosine ⇌ L-Glutamate + Prephenate | cytosol | 2.6.1.79 | NZ_CP028918_1_2445599_2446780 | -

Genes: NZ_CP028918_1_1897238_1895940, NZ_CP028918_1_2445599_2446780, NZ_CP028918_1_351560_352732

Subsystem: L-tyrosine biosynthesis III